A KEGG organism pathway
Organism: Selenomonas dianae (Prokaryotes > Bacteria > other Bacillota > Selenomonas)
Derived from the reference map by orthology, which does not show that the pathway is active here.

## Reaction sequence 1 (genes listed for only part of it)
(1) CO2 + D-Ribulose 1,5-bisphosphate => 3-Phospho-D-glycerate. Reaction R00024. No gene is listed for this step.
(2) 3-Phospho-D-glycerate => 3-Phospho-D-glyceroyl phosphate. ATP + 3-Phospho-D-glycerate <=> ADP + 3-Phospho-D-glyceroyl phosphate (R01512, EC 2.7.2.3). Catalysed by phosphoglycerate kinase: QU667_02535.
(3) 3-Phospho-D-glyceroyl phosphate => D-Glyceraldehyde 3-phosphate. D-Glyceraldehyde 3-phosphate + Orthophosphate + NAD+ <=> 3-Phospho-D-glyceroyl phosphate + NADH + H+ (R01061, EC 1.2.1.12). Catalysed by glyceraldehyde 3-phosphate dehydrogenase (phosphorylating): gap (QU667_02530).
(4) D-Glyceraldehyde 3-phosphate <=> Glycerone phosphate (R01015, EC 5.3.1.1). Catalysed by triosephosphate isomerase (TIM): tpiA (QU667_02540).
(5) D-Glyceraldehyde 3-phosphate + Glycerone phosphate => D-Fructose 1,6-bisphosphate. D-Fructose 1,6-bisphosphate <=> Glycerone phosphate + D-Glyceraldehyde 3-phosphate (R01068, EC 4.1.2.13). Catalysed by fructose-bisphosphate aldolase, class I: QU667_01235; fructose-bisphosphate aldolase, class II: fba (QU667_05410).
(6) D-Fructose 1,6-bisphosphate => D-Fructose 6-phosphate. D-Fructose 1,6-bisphosphate + H2O <=> D-Fructose 6-phosphate + Orthophosphate (R00762, EC 3.1.3.11). Catalysed by fructose-1,6-bisphosphatase III: QU667_07850.
(7) D-Fructose 6-phosphate + D-Glyceraldehyde 3-phosphate <=> D-Erythrose 4-phosphate + D-Xylulose 5-phosphate (R01067, EC 2.2.1.1). Catalysed by transketolase: tkt (QU667_04860), QU667_05325, QU667_05330.
(8) D-Erythrose 4-phosphate + Glycerone phosphate => Sedoheptulose 1,7-bisphosphate. Sedoheptulose 1,7-bisphosphate <=> Glycerone phosphate + D-Erythrose 4-phosphate (R01829, EC 4.1.2.13). Catalysed by fructose-bisphosphate aldolase, class I: QU667_01235; fructose-bisphosphate aldolase, class II: fba.
(9) From the product of step 7: D-Erythrose 4-phosphate + D-Fructose 6-phosphate => Sedoheptulose 7-phosphate + D-Glyceraldehyde 3-phosphate. Reaction R08575. No gene is listed for this step.
(10) From the product of step 8: Sedoheptulose 1,7-bisphosphate => Sedoheptulose 7-phosphate. Reaction R01845. No gene is listed for this step.
(11) Sedoheptulose 7-phosphate + D-Glyceraldehyde 3-phosphate <=> D-Ribose 5-phosphate + D-Xylulose 5-phosphate (R01641, EC 2.2.1.1). Catalysed by transketolase: tkt, QU667_05325, QU667_05330.
(12) D-Ribose 5-phosphate <=> D-Ribulose 5-phosphate (R01056, EC 5.3.1.6). Catalysed by ribose 5-phosphate isomerase B: rpiB (QU667_07710).
(13) From the product of step 11: D-Xylulose 5-phosphate => D-Ribulose 5-phosphate. D-Ribulose 5-phosphate <=> D-Xylulose 5-phosphate (R01529, EC 5.1.3.1). Catalysed by ribulose-phosphate 3-epimerase: rpe (QU667_03730).
(14) D-Ribulose 5-phosphate => D-Ribulose 1,5-bisphosphate. Reaction R01523. No gene is listed for this step.

## Further reactions
  Oxaloacetate => (S)-Malate. (S)-Malate + NAD+ <=> Oxaloacetate + NADH + H+ (R00342, EC 1.1.1.37). Catalysed by malate dehydrogenase: QU667_06415.
  Oxaloacetate => Phosphoenolpyruvate. ATP + Oxaloacetate <=> ADP + Phosphoenolpyruvate + CO2 (R00341, EC 4.1.1.49). Catalysed by phosphoenolpyruvate carboxykinase (ATP): pckA (QU667_08155).

The pathway described above: Carbon fixation in photosynthetic organisms - Selenomonas dianae
KEGG pathway sdia00710
Class: Metabolism > Energy metabolism
